EMBL GEMs Sphingomonas mali NBRC 15500: Nucleotide Metabolism
Organism: Sphingomonas mali NBRC 15500
3 reactions and 3 genes.
The model file names no subsystems; reactions are grouped by the subsystem or pathway that their identifiers have in BiGG, VMH, KEGG or MetaCyc, so a group may be only a fragment of its pathway.

1. Adenylate kinase (Inorganic triphosphate), EC 2.7.4.3
   AMP + Inorganic triphosphate ⇌ ADP + Diphosphate  (cytosol)
   Genes: WP_066816125.1

2. CTP synthase  NH3, EC 6.3.4.2
   ATP + Ammonium + UTP → ADP + CTP + 2 H+ + Phosphate  (cytosol)
   Genes: WP_066826667.1

3. 5-Methylcytosine aminohydrolase, EC 3.5.4.1
   H+ + H2O + 5-Methylcytosine ⇌ Ammonium + Thymine  (cytosol)
   Genes: WP_066819600.1